Adenosylcobalamin biosynthesis in Syntrophaceticus schinkii

Class: Cofactor biosynthesis. Proteins placed by automatic annotation (unreviewed entries).

Sub-pathway: cob(II)yrinate a,c-diamide from sirohydrochlorin (anaerobic route)
Step 6 of 10: cobalt-precorrin-5B (C(1))-methyltransferase (EC 2.1.1.195). Genes: cbiD (SSCH_790009, A0A0B7MI42)
  Co-precorrin-5B + S-adenosyl-L-methionine = Co-precorrin-6A + S-adenosyl-L-homocysteine [RHEA:26285]

Sub-pathway: adenosylcobalamin from cob(II)yrinate a,c-diamide
Step 5 of 7: adenosylcobinamide-phosphate guanylyltransferase (EC 2.7.7.62); adenosylcobinamide kinase (EC 2.7.1.156). Genes: cobU (SSCH_1480007, A0A0B7MC36)
  adenosylcob(III)inamide phosphate + GTP + H(+) = adenosylcob(III)inamide-GDP + diphosphate [RHEA:22712]
  adenosylcob(III)inamide + ATP = adenosylcob(III)inamide phosphate + ADP + H(+) [RHEA:15769]
  adenosylcob(III)inamide + GTP = adenosylcob(III)inamide phosphate + GDP + H(+) [RHEA:15765]
Step 7 of 7: adenosylcobinamide-GDP ribazoletransferase (EC 2.7.8.26). Genes: cobS (SSCH_1480006, A0A0B7MIR1)
  alpha-ribazole 5'-phosphate + adenosylcob(III)inamide-GDP = adenosylcob(III)alamin 5'-phosphate + GMP + H(+) [RHEA:23560]
  alpha-ribazole + adenosylcob(III)inamide-GDP = adenosylcob(III)alamin + GMP + H(+) [RHEA:16049]

Not placed at a step:
Member: threonine-phosphate decarboxylase (EC 4.1.1.81). Genes: SSCH_790003 (A0A0B7MQ36)
  O-phospho-L-threonine + H(+) = (R)-1-aminopropan-2-yl phosphate + CO2 [RHEA:11492]
Other members. Genes: cbiM (SSCH_790005, A0A0B7MJS4), cbiT (SSCH_790010, A0A0B7MJS9), cbiH (SSCH_790015, A0A0B7MJT3), cobQ (SSCH_790018, A0A0B7MQ54), cbiB (SSCH_790001, A0A0B7MQK6), cbiL (SSCH_790011, A0A0B7MQL5), cbiJ (SSCH_790016, A0A0B7MQL9), cbiF (SSCH_790012, A0A0B7MRI5), cbiC (SSCH_790017, A0A0B7MRI9)
